One subsystem of 61621 (GEMsforTrophicLevels), a genome-scale metabolic model of Rhinopithecus bieti: 32 reactions and 15 genes.

1. HMR_2305, EC 2.3.1.199
   H+ + malonyl-CoA + oleoyl-CoA -> 3-oxo-11-cis-eicosenoyl-CoA + CO2 + CoA  (cytosol)
   Genes: ELOVL2 or ELOVL3 or ELOVL5 or ELOVL4 or ELOVL7 or ELOVL6 or ELOVL1
   Evidence: PMID 10970790

2. HMR_2307, EC 1.1.1.330
   3-oxo-11-cis-eicosenoyl-CoA + H+ + NADPH -> 3(S)-hydroxy-11-cis-eicosenoyl-CoA + NADP+  (cytosol)
   Genes: HSD17B12
   Evidence: PMID 10970790

3. HMR_2309, EC 4.2.1.134
   3(S)-hydroxy-11-cis-eicosenoyl-CoA -> H2O + trans,cis-2,11-eicosadienoyl-CoA  (cytosol)
   Genes: HACD4 or HACD1 or HACD2 or HIGD2A or HACD3
   Evidence: PMID 10970790

4. HMR_2311, EC 1.3.1.93
   H+ + NADPH + trans,cis-2,11-eicosadienoyl-CoA -> (11Z)-eicosenoyl-CoA + NADP+  (cytosol)
   Genes: TECRL or TECR
   Evidence: PMID 10970790

5. HMR_2315, EC 2.3.1.199
   (11Z)-eicosenoyl-CoA + H+ + malonyl-CoA -> 3-oxo-13cis-docosenoyl-CoA + CO2 + CoA  (cytosol)
   Genes: ELOVL2 or ELOVL3 or ELOVL5 or ELOVL4 or ELOVL7 or ELOVL6 or ELOVL1
   Evidence: PMID 10970790

6. HMR_2317, EC 1.1.1.330
   3-oxo-13cis-docosenoyl-CoA + H+ + NADPH -> 3(S)-hydroxy-13-cis-docosenoyl-CoA + NADP+  (cytosol)
   Genes: HSD17B12
   Evidence: PMID 10970790

7. HMR_2319, EC 4.2.1.134
   3(S)-hydroxy-13-cis-docosenoyl-CoA -> H2O + trans,cis-2,13-docosadienoyl-CoA  (cytosol)
   Genes: HACD4 or HACD1 or HACD2 or HIGD2A or HACD3
   Evidence: PMID 10970790

8. HMR_2321, EC 1.3.1.93
   H+ + NADPH + trans,cis-2,13-docosadienoyl-CoA -> (13Z)-docosenoyl-CoA + NADP+  (cytosol)
   Genes: TECRL or TECR
   Evidence: PMID 10970790

9. HMR_2324, EC 2.3.1.199
   (13Z)-docosenoyl-CoA + H+ + malonyl-CoA -> 3-oxo-cis-15-tetracosaenoyl-CoA + CO2 + CoA  (cytosol)
   Genes: ELOVL2 or ELOVL3 or ELOVL5 or ELOVL4 or ELOVL7 or ELOVL6 or ELOVL1
   Evidence: PMID 10970790

10. HMR_2326, EC 1.1.1.330
   3-oxo-cis-15-tetracosaenoyl-CoA + H+ + NADPH -> 3(S)-hydroxy-cis-15-tetracosaenoyl-CoA + NADP+  (cytosol)
   Genes: HSD17B12
   Evidence: PMID 10970790

11. HMR_2328, EC 4.2.1.134
   3(S)-hydroxy-cis-15-tetracosaenoyl-CoA -> H2O + trans,cis-2,15-tetracosadienoyl-CoA  (cytosol)
   Genes: HACD4 or HACD1 or HACD2 or HIGD2A or HACD3
   Evidence: PMID 10970790

12. HMR_2330, EC 1.3.1.93
   H+ + NADPH + trans,cis-2,15-tetracosadienoyl-CoA -> (15Z)-tetracosenoyl-CoA + NADP+  (cytosol)
   Genes: TECRL or TECR
   Evidence: PMID 10970790

13. Very-Long-Chain 3-Oxoacyl Coenzyme A Synthase, EC 2.3.1.199
   (15Z)-tetracosenoyl-CoA + H+ + malonyl-CoA -> 3-oxo-hexacosenoyl-CoA + CO2 + CoA  (cytosol)
   Genes: ELOVL2 or ELOVL3 or ELOVL5 or ELOVL4 or ELOVL7 or ELOVL6 or ELOVL1
   Evidence: PMID 10970790

14. Very-Long-Chain 3-Oxoacyl Coenzyme A Reductase, EC 1.1.1.330
   3-oxo-hexacosenoyl-CoA + H+ + NADPH -> 3(S)-hydroxy-hexacosenoyl-CoA + NADP+  (cytosol)
   Genes: HSD17B12
   Evidence: PMID 10970790

15. Very-Long-Chain (3R)-3-Hydroxyacyl Coenzyme A Dehydratase, EC 4.2.1.134
   3(S)-hydroxy-hexacosenoyl-CoA -> H2O + trans,cis-2,17-hexacosadienoyl-CoA  (cytosol)
   Genes: HACD4 or HACD1 or HACD2 or HIGD2A or HACD3
   Evidence: PMID 10970790

16. Very-Long-Chain Enoyl Coenzyme A Reductase, EC 1.3.1.93
   H+ + NADPH + trans,cis-2,17-hexacosadienoyl-CoA -> hexacosenoyl-CoA + NADP+  (cytosol)
   Genes: TECRL or TECR
   Evidence: PMID 10970790

17. Very-Long-Chain 3-Oxoacyl Coenzyme A Synthase, EC 2.3.1.199
   cis-vaccenoyl-CoA + H+ + malonyl-CoA -> 3-oxo-13-cis-eicosenoyl-CoA + CO2 + CoA  (cytosol)
   Genes: ELOVL2 or ELOVL3 or ELOVL5 or ELOVL4 or ELOVL7 or ELOVL6 or ELOVL1
   Evidence: PMID 10970790

18. Very-Long-Chain 3-Oxoacyl Coenzyme A Reductase, EC 1.1.1.330
   3-oxo-13-cis-eicosenoyl-CoA + H+ + NADPH -> 3(S)-hydroxy-13-cis-eicosenoyl-CoA + NADP+  (cytosol)
   Genes: HSD17B12
   Evidence: PMID 10970790

19. Very-Long-Chain (3R)-3-Hydroxyacyl Coenzyme A Dehydratase, EC 4.2.1.134
   3(S)-hydroxy-13-cis-eicosenoyl-CoA -> H2O + trans,cis-2,13-eicosadienoyl-CoA  (cytosol)
   Genes: HACD4 or HACD1 or HACD2 or HIGD2A or HACD3
   Evidence: PMID 10970790

20. Very-Long-Chain Enoyl Coenzyme A Reductase, EC 1.3.1.93
   H+ + NADPH + trans,cis-2,13-eicosadienoyl-CoA -> (13Z)-eicosenoyl-CoA + NADP+  (cytosol)
   Genes: TECRL or TECR
   Evidence: PMID 10970790

21. Very-Long-Chain 3-Oxoacyl Coenzyme A Synthase, EC 2.3.1.199
   (7Z)-octadecenoyl-CoA + H+ + malonyl-CoA -> 3-oxo-9-cis-eicosenoyl-CoA + CO2 + CoA  (cytosol)
   Genes: ELOVL2 or ELOVL3 or ELOVL5 or ELOVL4 or ELOVL7 or ELOVL6 or ELOVL1
   Evidence: PMID 10970790

22. Very-Long-Chain 3-Oxoacyl Coenzyme A Reductase, EC 1.1.1.330
   3-oxo-9-cis-eicosenoyl-CoA + H+ + NADPH -> 3(S)-hydroxy-9-cis-eicosenoyl-CoA + NADP+  (cytosol)
   Genes: HSD17B12
   Evidence: PMID 10970790

23. Very-Long-Chain (3R)-3-Hydroxyacyl Coenzyme A Dehydratase, EC 4.2.1.134
   3(S)-hydroxy-9-cis-eicosenoyl-CoA -> H2O + trans,cis-2,9-eicosadienoyl-CoA  (cytosol)
   Genes: HACD4 or HACD1 or HACD2 or HIGD2A or HACD3
   Evidence: PMID 10970790

24. Very-Long-Chain Enoyl Coenzyme A Reductase, EC 1.3.1.93
   H+ + NADPH + trans,cis-2,9-eicosadienoyl-CoA -> 9-eicosenoyl-CoA + NADP+  (cytosol)
   Genes: TECRL or TECR
   Evidence: PMID 10970790

25. Very-Long-Chain 3-Oxoacyl Coenzyme A Synthase, EC 2.3.1.199
   9-eicosenoyl-CoA + H+ + malonyl-CoA -> 3-oxo-11cis-docosenoyl-CoA + CO2 + CoA  (cytosol)
   Genes: ELOVL2 or ELOVL3 or ELOVL5 or ELOVL4 or ELOVL7 or ELOVL6 or ELOVL1
   Evidence: PMID 10970790

26. Very-Long-Chain 3-Oxoacyl Coenzyme A Reductase, EC 1.1.1.330
   3-oxo-11cis-docosenoyl-CoA + H+ + NADPH -> 3(S)-hydroxy-11-cis-docosenoyl-CoA + NADP+  (cytosol)
   Genes: HSD17B12
   Evidence: PMID 10970790

27. Very-Long-Chain (3R)-3-Hydroxyacyl Coenzyme A Dehydratase, EC 4.2.1.134
   3(S)-hydroxy-11-cis-docosenoyl-CoA -> H2O + trans,cis-2,11-docosadienoyl-CoA  (cytosol)
   Genes: HACD4 or HACD1 or HACD2 or HIGD2A or HACD3
   Evidence: PMID 10970790

28. Very-Long-Chain Enoyl Coenzyme A Reductase, EC 1.3.1.93
   H+ + NADPH + trans,cis-2,11-docosadienoyl-CoA -> (11Z)-docosenoyl-CoA + NADP+  (cytosol)
   Genes: TECRL or TECR
   Evidence: PMID 10970790

29. Very-Long-Chain 3-Oxoacyl Coenzyme A Synthase, EC 2.3.1.199
   (6Z,9Z)-octadecadienoyl-CoA + H+ + malonyl-CoA -> 3-oxo-eicosadienoyl-CoA + CO2 + CoA  (cytosol)
   Genes: ELOVL2 or ELOVL3 or ELOVL5 or ELOVL4 or ELOVL7 or ELOVL6 or ELOVL1
   Evidence: PMID 10970790

30. Very-Long-Chain 3-Oxoacyl Coenzyme A Reductase, EC 1.1.1.330
   3-oxo-eicosadienoyl-CoA + H+ + NADPH -> 3(S)-hydroxy-3-oxo-eicosadienoyl-CoA + NADP+  (cytosol)
   Genes: HSD17B12
   Evidence: PMID 10970790

31. Very-Long-Chain (3R)-3-Hydroxyacyl Coenzyme A Dehydratase, EC 4.2.1.134
   3(S)-hydroxy-3-oxo-eicosadienoyl-CoA -> H2O + trans,cis-2,8,11-eicosatrienoyl-CoA  (cytosol)
   Genes: HACD4 or HACD1 or HACD2 or HIGD2A or HACD3
   Evidence: PMID 10970790

32. Very-Long-Chain Enoyl Coenzyme A Reductase, EC 1.3.1.93
   H+ + NADPH + trans,cis-2,8,11-eicosatrienoyl-CoA -> (8Z,11Z)-eicosadienoyl-CoA + NADP+  (cytosol)
   Genes: TECRL or TECR
   Evidence: PMID 10970790

Genes: ELOVL2, ELOVL3, ELOVL5, ELOVL4, ELOVL7, ELOVL6, ELOVL1, HSD17B12, HACD4, HACD1, HACD2, HIGD2A, HACD3, TECRL, TECR

Subsystem: Fatty acid biosynthesis (unsaturated)